One subsystem of EMBL GEMs Bifidobacterium psychraerophilum LMG 21775, a genome-scale metabolic model of Bifidobacterium psychraerophilum LMG 21775: 5 reactions and 3 genes.
The model file names no subsystems; reactions are grouped by the subsystem or pathway that their identifiers have in BiGG, VMH, KEGG or MetaCyc, so a group may be only a fragment of its pathway.

1. O succinylhomoserine lyase  methanethiol, EC 4.2.99.9
   O-Succinyl-L-homoserine + Methanethiol → H+ + L-Methionine + Succinate  (cytosol)

2. L methionine R oxide  H2O2
   Hydrogen peroxide + L-Methionine → H2O + L methionine R oxide  (cytosol)
   Genes: WP_033497829.1

3. L methionine R oxide reductase  trdrd
   Reduced thioredoxin + L methionine R oxide → H2O + L-Methionine + Oxidized thioredoxin  (cytosol)
   Genes: WP_033497829.1

4. Tryptophanase  L cysteine, EC 4.4.1.1, 4.4.1.28, 4.4.1.8
   L-Cysteine + H2O → H+ + Hydrogen sulfide + Ammonium + Pyruvate  (cytosol)
   Genes: WP_033497689.1

5. 2 keto 4 methylthiobutyrate transamination
   L-Aspartate + 2-keto-4-methylthiobutyrate → L-Methionine + Oxaloacetate  (cytosol)
   Genes: WP_033496799.1

Subsystem: Amino acids and related molecules